Glutathione metabolism in Kribbella albertanoniae

Class: Sulfur metabolism. Proteins placed by automatic annotation (unreviewed entries).

Member: glutathione gamma-glutamate hydrolase (EC 3.4.19.13); gamma-glutamyltransferase (EC 2.3.2.2). Genes: ggt (E1261_12680, A0A4R4Q6G9)
  an S-substituted glutathione + H2O = an S-substituted L-cysteinylglycine + L-glutamate [RHEA:59468]
  glutathione + H2O = L-cysteinylglycine + L-glutamate [RHEA:28807]
  an N-terminal (5-L-glutamyl)-[peptide] + an alpha-amino acid = 5-L-glutamyl amino acid + an N-terminal L-alpha-aminoacyl-[peptide] [RHEA:23904]
